Organism: Candidatus Methanoplasma termitum. Proteins placed by automatic annotation (unreviewed entries).

Other members. Genes: moaA2 (Mpt1_c01410, A0A0A7LAE6)

Pathway: Fe-Mo cofactor biosynthesis (cofactor biosynthesis) in Candidatus Methanoplasma termitum.
